Organism: Hyphomicrobium MC1, genome GCF_000253295.1 (Alphaproteobacteria); 10 of 12 orthologous groups of one pathway present.

- AtpA, FoF1-type ATP synthase, alpha subunit (COG0056; EC 7.1.2.2): HYPMC_RS11250 (WP_013948061.1, 497 aa), HYPMC_RS21825 (WP_013950319.1, 509 aa)
  ATP + H2O + 4 H(+)(in) = ADP + phosphate + 5 H(+)(out)
- AtpD, FoF1-type ATP synthase, beta subunit (COG0055; EC 7.1.2.2): HYPMC_RS11215 (WP_013948054.1, 469 aa), HYPMC_RS21840 (WP_013950322.1, 477 aa)
  ATP + H2O + 4 H(+)(in) = ADP + phosphate + 5 H(+)(out)
- AtpG, FoF1-type ATP synthase, gamma subunit (COG0224; EC 7.1.2.2): HYPMC_RS11255 (WP_013948062.1, 279 aa), HYPMC_RS21830 (WP_013950320.1, 294 aa)
  ATP + H2O + 4 H(+)(in) = ADP + phosphate + 5 H(+)(out)
- AtpH, FoF1-type ATP synthase, delta subunit (COG0712; EC 7.1.2.2): HYPMC_RS11245 (WP_013948060.1, 242 aa), HYPMC_RS21820 (WP_024275026.1, 187 aa)
  ATP + H2O + 4 H(+)(in) = ADP + phosphate + 5 H(+)(out)
- AtpC, FoF1-type ATP synthase, epsilon subunit (COG0355; EC 7.1.2.2): HYPMC_RS11220 (WP_013948055.1, 137 aa), HYPMC_RS21850 (WP_013950324.1, 131 aa)
  ATP + H2O + 4 H(+)(in) = ADP + phosphate + 5 H(+)(out)
- AtpB, FoF1-type ATP synthase, membrane subunit a (COG0356; EC 7.1.2.2): HYPMC_RS11235 (WP_013948058.1, 231 aa), HYPMC_RS19275 (WP_013949762.1, 249 aa)
  ATP + H2O + 4 H(+)(in) = ADP + phosphate + 5 H(+)(out)
- AtpF, FoF1-type ATP synthase, membrane subunit b or b' (COG0711; EC 7.1.2.2): HYPMC_RS11245 (WP_013948060.1, 242 aa), HYPMC_RS19285 (WP_013949764.1, 185 aa), HYPMC_RS19290 (WP_013949765.1, 163 aa)
  ATP + H2O + 4 H(+)(in) = ADP + phosphate + 5 H(+)(out)
- AtpE, FoF1-type ATP synthase, membrane subunit c/Archaeal/vacuolar-type H+-ATPase, subunit K (COG0636; EC 7.1.2.2): HYPMC_RS11240 (WP_013948059.1, 81 aa), HYPMC_RS19280 (WP_013949763.1, 74 aa)
  ATP + H2O + 4 H(+)(in) = ADP + phosphate + 5 H(+)(out)
- AtpZ, FoF1-type ATP synthase AtpZ/Atp1/AtpQ subunit, putative Ca2+/Mg2+ transporter (COG5336; EC 7.1.2.2): HYPMC_RS19270 (WP_013949761.1, 135 aa)
  ATP + H2O + 4 H(+)(in) = ADP + phosphate + 5 H(+)(out)
- AtpR, Na+-translocating membrane ATPase (N-ATPase) assembly subunit AtpR (COG5757; EC 7.1.2.2): HYPMC_RS11230 (WP_013948057.1, 93 aa)
  ATP + H2O + 4 H(+)(in) = ADP + phosphate + 5 H(+)(out)
Not found in this genome: AtpI (COG3312), Atp1 (COG5756)

Pathway or system: FoF1-type ATP synthase.
